A KEGG organism pathway
Organism: Streptomyces durmitorensis (Prokaryotes > Bacteria > Actinomycetota > Streptomyces)
The steps and any description are KEGG's general ones. This genome's genes are matched to them by orthology.

Interactions and regulation (reference wiring, genes placed by orthology)
- Key: -> activation, -| inhibition, => induced expression, =| repressed expression, --- binding, -+- dissociation, ..> indirect effect, -/- lost interaction, ... state change.
- Orthophosphate is linked to the complex of pstB + pstA + pstC + pstS/M4V62_20710 [pstS]/M4V62_41280 [pstS] (relation type not given)
- Teichoic acid is linked to the complex of M4V62_07635 [tagH]/M4V62_25705 [tagH] + M4V62_07640 [tagG]/M4V62_25710 [tagG] (relation type not given)
- Taurine is linked to the complex of M4V62_03600 [tauB] + M4V62_03610 [tauC] + M4V62_03605 [tauA] (relation type not given)
- Alkanesulfonate is linked to the complex of M4V62_37275 [ssuB] group (M4V62_37275 [ssuB], M4V62_40480 [ssuB], M4V62_06440 [ssuB], M4V62_10800 [ssuB]) + M4V62_40485 [ssuC] group (M4V62_40485 [ssuC], M4V62_06435 [ssuC], M4V62_08095 [ssuC], M4V62_10805 [ssuC]) + M4V62_40475 [ssuA] group (M4V62_40475 [ssuA], M4V62_06430 [ssuA], M4V62_08100 [ssuA], M4V62_10795 [ssuA]) (relation type not given)
- Hemine is linked to the complex of M4V62_09910 [hrtA] + M4V62_09905 [hrtB] (relation type not given)
- Oleandomycin is linked to the complex of M4V62_29715 [oleC4] + M4V62_29710 [oleC5] (relation type not given)
- Spermidine/Putrescine is linked to the complex of M4V62_13045 [potA] + M4V62_13040 [potB] + M4V62_13035 [potC] + M4V62_13050 [potD]/M4V62_13195 [potD] (relation type not given)
- Thiamine is linked to the complex of M4V62_13245 [thiQ] + M4V62_13250 [thiP] + M4V62_13255 [thiB] (relation type not given)
- Molybdate is linked to the complex of M4V62_11750 [modC] + modA (relation type not given)
- L-Glutamate is linked to the complex of M4V62_09475 [gluA]/M4V62_12520 [gluA] + M4V62_09460 [gluD]/M4V62_12535 [gluD] + M4V62_09465 [gluC]/M4V62_12530 [gluC] + M4V62_15180 [gluB]/M4V62_09470 [gluB]/M4V62_12525 [gluB] (relation type not given)
- 2-Aminoethylphosphonate is linked to the complex of M4V62_26585 [phnV] + M4V62_26575 [phnT] + M4V62_26590 [phnS] + M4V62_26580 [phnU] (relation type not given)
- Maltose/Maltodextrin is linked to ugpC (relation type not given)
- Betaine/Choline/L-Proline is linked to the complex of M4V62_17700 [proV]/M4V62_33915 [proV] + M4V62_33920 [proW]/M4V62_17695 [proW] + M4V62_17690 [proX] (relation type not given)
- Betaine/Choline/L-Proline is linked to the complex of M4V62_38825 [opuA] group (M4V62_38825 [opuA], M4V62_19970 [opuA], M4V62_25200 [opuA], M4V62_26180 [opuA]) + M4V62_38810 [opuBD] group (M4V62_38810 [opuBD], M4V62_38815 [opuBD], M4V62_19960 [opuBD], M4V62_19965 [opuBD], M4V62_25190 [opuBD], M4V62_25195 [opuBD], M4V62_26175 [opuBD], M4V62_26185 [opuBD]) + M4V62_38820 [opuC] group (M4V62_38820 [opuC], M4V62_19955 [opuC], M4V62_25185 [opuC], M4V62_26170 [opuC]) (relation type not given)
- Galactose oligosaccharide/Cyclomaltodextrin/Maltodextrin is linked to the complex of ugpC + M4V62_03075 [ganQ] + M4V62_03080 [ganP] + M4V62_03085 [cycB] (relation type not given)
- L-Valine/L-Leucine/L-Isoleucine is linked to the complex of M4V62_09220 [livF]/M4V62_31150 [livF]/M4V62_32805 [livF] + M4V62_08755 [livG]/M4V62_09215 [livG]/M4V62_31155 [livG] + M4V62_09205 [livM]/M4V62_31160 [livM] + M4V62_09210 [livH]/M4V62_31165 [livH] + M4V62_08745 [livK]/M4V62_24015 [livK]/M4V62_31170 [livK] (relation type not given)
- Melibiose/Raffinose/Isomaltotriose is linked to the complex of ugpC + M4V62_37625 [msmG] + M4V62_37620 [msmF] + M4V62_37615 [msmE] (relation type not given)
- Mannitol/D-Sorbitol is linked to the complex of ugpC + M4V62_31955 [smoG] + M4V62_31960 [smoF] + M4V62_31965 [smoE] (relation type not given)
- D-Methionine is linked to the complex of M4V62_34260 [metN] + M4V62_34265 [metI] + M4V62_34270 [metQ]/M4V62_34275 [metQ] (relation type not given)
- Sucrose/Maltose/alpha,alpha-Trehalose is linked to the complex of M4V62_25825 [aglE] + ugpC + M4V62_25815 [aglG] + M4V62_25820 [aglF] (relation type not given)
- Aldotetraouronic acid is linked to the complex of M4V62_05635 [lplC]/M4V62_37455 [lplC]/M4V62_29780 [lplC] + M4V62_37460 [lplB]/M4V62_05640 [lplB]/M4V62_29785 [lplB] + M4V62_05630 [lplA]/M4V62_29775 [lplA]/M4V62_37465 [lplA] (relation type not given)
- Oligopeptide is linked to the complex of M4V62_16065 [oppF]/M4V62_16100 [oppF] + M4V62_16070 [oppD]/M4V62_16105 [oppD] + M4V62_16075 [oppC]/M4V62_16110 [oppC] + M4V62_16080 [oppB]/M4V62_16115 [oppB] + M4V62_16085 [oppA]/M4V62_16120 [oppA] (relation type not given)
- N-Acetyl-D-glucosamine is linked to the complex of M4V62_11510 [ngcG] + M4V62_11515 [ngcF] + ngcE (relation type not given)
- Cellobiose is linked to the complex of ugpC + M4V62_26895 [cebG] + M4V62_26900 [cebF] + M4V62_26905 [cebE] (relation type not given)
- Chitobiose is linked to the complex of M4V62_05755 [chiG] + M4V62_05760 [chiF] + M4V62_05765 [chiE] (relation type not given)
- alpha-1,5-L-Arabinobiose/alpha-1,5-L-Arabinotriose/alpha-1,5-L-Arabinotetraose is linked to ugpC (relation type not given)
- Chitobiose is linked to the complex of M4V62_15420 [dasC]/M4V62_31020 [dasC] + M4V62_15425 [dasB]/M4V62_31015 [dasB] + M4V62_31010 [dasA]/M4V62_05435 [dasA]/M4V62_15430 [dasA] + ugpC (relation type not given)
- Coelichelin/Fe-enterobactin is linked to the complex of M4V62_26985 [desE] group (M4V62_26985 [desE], M4V62_32600 [desE], M4V62_32605 [desE], M4V62_03745 [fagD], M4V62_07140 [fagD], M4V62_08445 [fagD], M4V62_23695 [fagD], M4V62_29400 [fagD]) + M4V62_03730 [fepD] group (M4V62_03730 [fepD], M4V62_07115 [fepD], M4V62_08435 [fepD], M4V62_08440 [fepD], M4V62_23710 [fepD], M4V62_32610 [fepD]) + M4V62_03740 [fepC] group (M4V62_03740 [fepC], M4V62_07125 [fepC], M4V62_23700 [fepC], M4V62_32620 [fepC]) + M4V62_03735 [fepG] group (M4V62_03735 [fepG], M4V62_07120 [fepG], M4V62_23705 [fepG], M4V62_32615 [fepG]) (relation type not given)
- Fe(III)hydroxamate is linked to the complex of M4V62_02420 [fhuD] + M4V62_02415 [fhuB] + M4V62_02425 [fhuC] (relation type not given)
- D-Glucose/D-Mannose is linked to ugpC (relation type not given)
- Adenosine/Inosine/Uridine is linked to the complex of M4V62_17320 [bmpA]/M4V62_17325 [bmpA]/M4V62_33670 [bmpA] + M4V62_17305 [nupC]/M4V62_33655 [nupC] + M4V62_17315 [nupA]/M4V62_33665 [nupA] + M4V62_17310 [nupB]/M4V62_33660 [nupB] (relation type not given)
- Zinc cation is linked to the complex of M4V62_28270 [znuC] + M4V62_28265 [znuB] + M4V62_28275 [znuA] (relation type not given)
- D-Xylose is linked to the complex of M4V62_11480 [xylG] + M4V62_11475 [xylH] + M4V62_03470 [xylF]/M4V62_11485 [xylF] (relation type not given)
- AI-2/D-Ribose/D-Xylose is linked to the complex of M4V62_38105 [rbsA]/M4V62_08655 [rbsA]/M4V62_11070 [rbsA] + M4V62_38110 [rbsC]/M4V62_38115 [rbsC]/M4V62_08650 [rbsC] + M4V62_38120 [rbsB] group (M4V62_38120 [rbsB], M4V62_05725 [rbsB], M4V62_08645 [rbsB], M4V62_11075 [rbsB]) (relation type not given)
- D-Galactofuranose is linked to the complex of M4V62_05870 [ytfQ] + M4V62_05875 [ytfR] + M4V62_05880 [ytfT]/M4V62_05885 [ytfT] (relation type not given)
- Cobalt ion is linked to the complex of cbiQ + M4V62_05185 [cbiM]/M4V62_24700 [cbiM] + M4V62_05170 [cbiO]/M4V62_24710 [cbiO] + M4V62_05180 [cbiN] (relation type not given)
- Nickel is linked to the complex of cbiQ + M4V62_05185 [cbiM]/M4V62_24700 [cbiM] + M4V62_05170 [cbiO]/M4V62_24710 [cbiO] (relation type not given)
- Biotin is linked to M4V62_27600 [bioY] (relation type not given)
- D-Rhamnose is linked to the complex of M4V62_38865 [rhaT] + M4V62_38875 [rhaQ] + M4V62_38870 [rhaP] + rhaS (relation type not given)
- Biotin is linked to the complex of M4V62_29225 [ecfT] + M4V62_27600 [bioY] (relation type not given)

Genes
- M4V62_03605: ABC transporter substrate-binding protein [K15551]
- M4V62_03610: ABC transporter permease [K15552]
- M4V62_03600: ABC transporter ATP-binding protein [K10831; EC 7.6.2.7]
- M4V62_40475: ABC transporter substrate-binding protein [K15553]
- M4V62_06430: ABC transporter substrate-binding protein [K15553]
- M4V62_08100: ABC transporter substrate-binding protein [K15553]
- M4V62_10795: aliphatic sulfonate ABC transporter substrate-binding protein [K15553]
- M4V62_40485: ABC transporter permease [K15554]
- M4V62_06435: ABC transporter permease [K15554]
- M4V62_08095: ABC transporter permease [K15554]
- M4V62_10805: ABC transporter permease [K15554]
- M4V62_37275: ABC transporter ATP-binding protein [K15555; EC 7.6.2.14]
- M4V62_40480: ABC transporter ATP-binding protein [K15555; EC 7.6.2.14]
- M4V62_06440: ABC transporter ATP-binding protein [K15555; EC 7.6.2.14]
- M4V62_10800: ABC transporter ATP-binding protein [K15555; EC 7.6.2.14]
- modA (M4V62_11745): molybdate ABC transporter substrate-binding protein [K02020]
- M4V62_11750: ABC transporter permease [K02017; EC 7.3.2.5]
- M4V62_13255: thiamine ABC transporter substrate-binding protein [K02064]
- M4V62_13250: iron ABC transporter permease [K02063]
- M4V62_13245: ABC transporter ATP-binding protein [K02062; EC 7.6.2.15]
- M4V62_13050: extracellular solute-binding protein [K11069]
- M4V62_13195: spermidine/putrescine ABC transporter substrate-binding protein [K11069]
- M4V62_13035: ABC transporter permease [K11070]
- M4V62_13040: ABC transporter permease [K11071]
- M4V62_13045: ABC transporter ATP-binding protein [K11072; EC 7.6.2.11]
- M4V62_26590: 2-aminoethylphosphonate ABC transporter substrate-binding protein [K11081]
- M4V62_26585: ABC transporter permease subunit [K11082]
- M4V62_26580: 2-aminoethylphosphonate ABC transporter permease subunit [K11083]
- M4V62_26575: ABC transporter ATP-binding protein [K11084]
- M4V62_17690: glycine/betaine ABC transporter substrate-binding protein [K02002]
- M4V62_33920: ABC transporter permease/substrate binding protein [K02001]
- M4V62_17695: ABC transporter permease subunit [K02001]
- M4V62_17700: glycine betaine/L-proline ABC transporter ATP-binding protein [K02000; EC 7.6.2.9]
- M4V62_33915: glycine betaine/L-proline ABC transporter ATP-binding protein [K02000; EC 7.6.2.9]
- M4V62_38820: ABC transporter substrate-binding protein [K05845]
- M4V62_19955: ABC transporter substrate-binding protein [K05845]
- M4V62_25185: ABC transporter substrate-binding protein [K05845]
- M4V62_26170: glycine betaine ABC transporter substrate-binding protein [K05845]
- M4V62_38810: ABC transporter permease [K05846]
- M4V62_38815: ABC transporter permease [K05846]
- M4V62_19960: ABC transporter permease [K05846]
- M4V62_19965: ABC transporter permease [K05846]
- M4V62_25190: ABC transporter permease [K05846]
- M4V62_25195: ABC transporter permease [K05846]
- M4V62_26175: ABC transporter permease [K05846]
- M4V62_26185: ABC transporter permease [K05846]
- M4V62_38825: betaine/proline/choline family ABC transporter ATP-binding protein [K05847; EC 7.6.2.9]
- M4V62_19970: betaine/proline/choline family ABC transporter ATP-binding protein [K05847; EC 7.6.2.9]
- M4V62_25200: ABC transporter ATP-binding protein [K05847; EC 7.6.2.9]
- M4V62_26180: betaine/proline/choline family ABC transporter ATP-binding protein [K05847; EC 7.6.2.9]
- ugpC (M4V62_23300): sn-glycerol-3-phosphate ABC transporter ATP-binding protein UgpC [K10112; EC 7.5.2.-]
- M4V62_03085: extracellular solute-binding protein [K15770]
- M4V62_03080: sugar ABC transporter permease [K15771]
- M4V62_03075: carbohydrate ABC transporter permease [K15772]
- M4V62_37615: extracellular solute-binding protein [K10117]
- M4V62_37620: sugar ABC transporter permease [K10118]
- M4V62_37625: carbohydrate ABC transporter permease [K10119]
- M4V62_31965: sugar ABC transporter substrate-binding protein [K10227]
- M4V62_31960: sugar ABC transporter permease [K10228]
- M4V62_31955: carbohydrate ABC transporter permease [K10229]
- M4V62_25825: ABC transporter substrate-binding protein [K10232]
- M4V62_25820: sugar ABC transporter permease [K10233]
- M4V62_25815: carbohydrate ABC transporter permease [K10234]
- M4V62_05630: extracellular solute-binding protein [K17318]
- M4V62_29775: extracellular solute-binding protein [K17318]
- M4V62_37465: extracellular solute-binding protein [K17318]
- M4V62_37460: ABC transporter permease subunit [K17319]
- M4V62_05640: ABC transporter permease subunit [K17319]
- M4V62_29785: ABC transporter permease subunit [K17319]
- M4V62_05635: carbohydrate ABC transporter permease [K17320]
- M4V62_37455: carbohydrate ABC transporter permease [K17320]
- M4V62_29780: carbohydrate ABC transporter permease [K17320]
- ngcE (M4V62_11520): N-acetylglucosamine/diacetylchitobiose ABC transporter substrate-binding protein [K10200]
- M4V62_11515: sugar ABC transporter permease [K10201]
- M4V62_11510: carbohydrate ABC transporter permease [K10202]
- M4V62_26905: extracellular solute-binding protein [K10240]
- M4V62_26900: sugar ABC transporter permease [K10241]
- M4V62_26895: carbohydrate ABC transporter permease [K10242]
- M4V62_31010: sugar ABC transporter substrate-binding protein [K17329]
- M4V62_05435: extracellular solute-binding protein [K17329]
- M4V62_15430: extracellular solute-binding protein [K17329]
- M4V62_15425: sugar ABC transporter permease [K17330]
- M4V62_31015: sugar ABC transporter permease [K17330]
- M4V62_15420: carbohydrate ABC transporter permease [K17331]
- M4V62_31020: carbohydrate ABC transporter permease [K17331]
- M4V62_05765: extracellular solute-binding protein [K17244]
- M4V62_05760: sugar ABC transporter permease [K17245]
- M4V62_05755: carbohydrate ABC transporter permease [K17246]
- M4V62_37505: sugar-binding protein [K10546]
- M4V62_37495: sugar ABC transporter permease [K10547]
- M4V62_37500: sugar ABC transporter ATP-binding protein [K10548; EC 7.5.2.-]
- M4V62_17320: BMP family ABC transporter substrate-binding protein [K07335]
- M4V62_17325: BMP family ABC transporter substrate-binding protein [K07335]
- M4V62_33670: BMP family ABC transporter substrate-binding protein [K07335]
- M4V62_17310: ABC transporter permease [K23535]
- M4V62_33660: ABC transporter permease [K23535]
- M4V62_17305: ABC transporter permease [K23536]
- M4V62_33655: ABC transporter permease [K23536]
- M4V62_17315: ABC transporter ATP-binding protein [K23537]
- M4V62_33665: ABC transporter ATP-binding protein [K23537]
- M4V62_38120: substrate-binding domain-containing protein [K10439]
- M4V62_05725: sugar ABC transporter substrate-binding protein [K10439]
- M4V62_08645: substrate-binding domain-containing protein [K10439]
- M4V62_11075: substrate-binding domain-containing protein [K10439]
- M4V62_38110: ABC transporter permease [K10440]
- M4V62_38115: ABC transporter permease [K10440]
- M4V62_08650: ABC transporter permease [K10440]
- M4V62_38105: sugar ABC transporter ATP-binding protein [K10441; EC 7.5.2.7]
- M4V62_08655: sugar ABC transporter ATP-binding protein [K10441; EC 7.5.2.7]
- M4V62_11070: sugar ABC transporter ATP-binding protein [K10441; EC 7.5.2.7]
- rbsD (M4V62_11085): D-ribose pyranase [K06726; EC 5.4.99.62]
- M4V62_05870: ABC transporter substrate-binding protein [K23508]
- M4V62_05880: ABC transporter permease [K23509]
- M4V62_05885: ABC transporter permease [K23509]
- M4V62_05875: sugar ABC transporter ATP-binding protein [K10820; EC 7.5.2.9]
- M4V62_03470: substrate-binding domain-containing protein [K10543]
- M4V62_11485: substrate-binding domain-containing protein [K10543]
- M4V62_11475: sugar ABC transporter permease [K10544]
- M4V62_11480: ATP-binding cassette domain-containing protein [K10545; EC 7.5.2.10]
- rhaS (M4V62_38880): rhamnose ABC transporter substrate-binding protein [K10559]
- M4V62_38870: ABC transporter permease [K10560]
- M4V62_38875: ABC transporter permease [K10561]
- M4V62_38865: sugar ABC transporter ATP-binding protein [K10562; EC 7.5.2.-]
- M4V62_20710: substrate-binding domain-containing protein [K02040]
- M4V62_41280: PstS family phosphate ABC transporter substrate-binding protein [K02040]
- pstS (M4V62_22890): phosphate ABC transporter substrate-binding protein PstS [K02040]
- pstC (M4V62_41285): phosphate ABC transporter permease subunit PstC [K02037]
- pstC (M4V62_22885): phosphate ABC transporter permease subunit PstC [K02037]
- pstA (M4V62_41290): phosphate ABC transporter permease PstA [K02038]
- pstA (M4V62_22880): phosphate ABC transporter permease PstA [K02038]
- pstB (M4V62_41295): phosphate ABC transporter ATP-binding protein PstB [K02036; EC 7.3.2.1]
- pstB (M4V62_22875): phosphate ABC transporter ATP-binding protein PstB [K02036; EC 7.3.2.1]
- M4V62_15180: transporter substrate-binding domain-containing protein [K10005]
- M4V62_09470: glutamate ABC transporter substrate-binding protein [K10005]
- M4V62_12525: glutamate ABC transporter substrate-binding protein [K10005]
- M4V62_09465: amino acid ABC transporter permease [K10006]
- M4V62_12530: amino acid ABC transporter permease [K10006]
- M4V62_09460: amino acid ABC transporter permease [K10007]
- M4V62_12535: amino acid ABC transporter permease [K10007]
- M4V62_09475: amino acid ABC transporter ATP-binding protein [K10008; EC 7.4.2.1]
- M4V62_12520: amino acid ABC transporter ATP-binding protein [K10008; EC 7.4.2.1]
- M4V62_08745: ABC transporter substrate-binding protein [K01999]
- M4V62_24015: ABC transporter substrate-binding protein [K01999]
- M4V62_31170: branched-chain amino acid ABC transporter substrate-binding protein [K01999]
- M4V62_09210: branched-chain amino acid ABC transporter permease [K01997]
- M4V62_31165: branched-chain amino acid ABC transporter permease [K01997]
- M4V62_09205: branched-chain amino acid ABC transporter permease [K01998]
- M4V62_31160: branched-chain amino acid ABC transporter permease [K01998]
- M4V62_08755: ABC transporter ATP-binding protein [K01995]
- M4V62_09215: ABC transporter ATP-binding protein [K01995]
- M4V62_31155: ABC transporter ATP-binding protein [K01995]
- M4V62_09220: ABC transporter ATP-binding protein [K01996]
- M4V62_31150: ABC transporter ATP-binding protein [K01996]
- M4V62_32805: ATP-binding cassette domain-containing protein [K01996]
- M4V62_34270: MetQ/NlpA family ABC transporter substrate-binding protein [K02073]
- M4V62_34275: MetQ/NlpA family ABC transporter substrate-binding protein [K02073]
- M4V62_34265: ABC transporter permease [K02072]
- M4V62_34260: ATP-binding cassette domain-containing protein [K02071]
- M4V62_16085: ABC transporter substrate-binding protein [K15580]
- M4V62_16120: ABC transporter substrate-binding protein [K15580]
- M4V62_16080: ABC transporter permease [K15581]
- M4V62_16115: ABC transporter permease [K15581]
- M4V62_16075: ABC transporter permease [K15582]
- M4V62_16110: ABC transporter permease [K15582]
- M4V62_16070: ABC transporter ATP-binding protein [K15583]
- M4V62_16105: ABC transporter ATP-binding protein [K15583]
- M4V62_16065: dipeptide ABC transporter ATP-binding protein [K10823]
- M4V62_16100: dipeptide ABC transporter ATP-binding protein [K10823]
- M4V62_26985: ABC transporter substrate-binding protein [K25287]
- M4V62_32600: ABC transporter substrate-binding protein [K25287]
- M4V62_32605: ABC transporter substrate-binding protein [K25287]
- M4V62_03745: iron-siderophore ABC transporter substrate-binding protein [K25286]
- M4V62_07140: iron-siderophore ABC transporter substrate-binding protein [K25286]
- M4V62_08445: iron-siderophore ABC transporter substrate-binding protein [K25286]
- M4V62_23695: iron-siderophore ABC transporter substrate-binding protein [K25286]
- M4V62_29400: iron-siderophore ABC transporter substrate-binding protein [K25286]
- M4V62_03730: iron ABC transporter permease [K23186]
- M4V62_07115: iron chelate uptake ABC transporter family permease subunit [K23186]
- M4V62_08435: iron ABC transporter permease [K23186]
- M4V62_08440: iron ABC transporter permease [K23186]
- M4V62_23710: iron ABC transporter permease [K23186]
- M4V62_32610: iron chelate uptake ABC transporter family permease subunit [K23186]
- M4V62_03735: iron ABC transporter permease [K23187]
- M4V62_07120: iron chelate uptake ABC transporter family permease subunit [K23187]
- M4V62_23705: iron ABC transporter permease [K23187]
- M4V62_32615: iron chelate uptake ABC transporter family permease subunit [K23187]
- M4V62_03740: ABC transporter ATP-binding protein [K23188; EC 7.2.2.17, 7.2.2.-]
- M4V62_07125: ABC transporter ATP-binding protein [K23188; EC 7.2.2.17, 7.2.2.-]
- M4V62_23700: ABC transporter ATP-binding protein [K23188; EC 7.2.2.17, 7.2.2.-]
- M4V62_32620: ABC transporter ATP-binding protein [K23188; EC 7.2.2.17, 7.2.2.-]
- M4V62_02420: iron-siderophore ABC transporter substrate-binding protein [K23227]
- M4V62_02415: iron ABC transporter permease [K23228]
- M4V62_02425: ABC transporter ATP-binding protein [K10829; EC 7.2.2.16]
- M4V62_28275: metal ABC transporter substrate-binding protein [K09815]
- M4V62_28265: metal ABC transporter permease [K09816]
- M4V62_28270: metal ABC transporter ATP-binding protein [K09817; EC 7.2.2.20]
- M4V62_05180: energy-coupling factor ABC transporter substrate-binding protein [K02009]
- M4V62_05185: energy-coupling factor ABC transporter permease [K02007]
- M4V62_24700: energy-coupling factor ABC transporter permease [K02007]
- cbiQ (M4V62_05175): cobalt ECF transporter T component CbiQ [K02008]
- cbiQ (M4V62_24705): cobalt ECF transporter T component CbiQ [K02008]
- M4V62_05170: ATP-binding cassette domain-containing protein [K02006]
- M4V62_24710: energy-coupling factor ABC transporter ATP-binding protein [K02006]
- M4V62_27600: biotin transporter BioY [K03523]
- M4V62_29225: energy-coupling factor transporter transmembrane protein EcfT [K16785]
- M4V62_07640: ABC transporter permease [K09692]
- M4V62_25710: ABC transporter permease [K09692]
- M4V62_07635: ABC transporter ATP-binding protein [K09693; EC 7.5.2.4]
- M4V62_25705: ABC transporter ATP-binding protein [K09693; EC 7.5.2.4]
- M4V62_09905: ABC transporter permease [K09813]
- M4V62_09910: ABC transporter ATP-binding protein [K09814; EC 7.6.2.-]
- M4V62_29710: ABC transporter permease [K18233]
- M4V62_29715: ATP-binding cassette domain-containing protein [K18232]
- ftsX (M4V62_25865): permease-like cell division protein FtsX [K09811]
- ftsE (M4V62_25860): cell division ATP-binding protein FtsE [K09812]
- M4V62_28575: ABC transporter ATP-binding protein/permease [K18887]
- M4V62_28570: ABC transporter ATP-binding protein/permease [K18888]
- cydC (M4V62_01315): thiol reductant ABC exporter subunit CydC [K16014]
- cydD (M4V62_21905): thiol reductant ABC exporter subunit CydD [K16014]
- M4V62_01025: ATP-binding cassette domain-containing protein [K18230]
- M4V62_02145: ATP-binding cassette domain-containing protein [K18230]
- M4V62_05045: ATP-binding cassette domain-containing protein [K18230]

This pathway is ABC transporters - Streptomyces durmitorensis.
KEGG pathway sdur02010
Class: Environmental Information Processing > Membrane transport

The ATP-binding cassette (ABC) transporters form one of the largest known protein families, and are widespread in bacteria, archaea, and eukaryotes. They couple ATP hydrolysis to active transport of a wide variety of substrates such as ions, sugars, lipids, sterols, peptides, proteins, and drugs. The structure of a prokaryotic ABC transporter usually consists of three components; typically two integral membrane proteins each having six transmembrane segments, two peripheral proteins that bind and hydrolyze ATP, and a periplasmic (or lipoprotein) substrate-binding protein. Many of the genes for the three components form operons as in fact observed in many bacterial and archaeal genomes. On the other hand, in a typical eukaryotic ABC transporter, the membrane spanning protein and the ATP-binding protein are fused, forming a multi-domain protein with the membrane-spanning domain (MSD) and the nucleotide-binding domain (NBD).
